# Phytohormone action > cytokinin > conjugation and degradation > UDP-dependent glycosyl transferase

Organism: Allium sativum
Source: MapMan bin assignment (PLAZA 5.0)

Genes assigned to this bin (1):
- Asa4G02911

Identifier: 11.4.3.1
Parent bin: Phytohormone action > cytokinin > conjugation and degradation
